EMBL GEMs Gimesia maris DSM 8797: Nucleotides and nucleic acids
Organism: Gimesia maris DSM 8797
3 reactions and 1 gene.
The model file names no subsystems; reactions are grouped by the subsystem or pathway that their identifiers have in BiGG, VMH, KEGG or MetaCyc, so a group may be only a fragment of its pathway.

- ATP + Deoxycytidine -> ADP + DCMP + H+ in the cytosol. Deoxycytidine kinase (EC 2.7.1.145, 2.7.1.213, 2.7.1.74), no gene assigned.
- ATP + 2-(Formamido)-N1-(5-phospho-D-ribosyl)acetamidine -> ADP + 5-amino-1-(5-phospho-D-ribosyl)imidazole + H+ + Phosphate in the cytosol. Phosphoribosylaminoimidazole synthetase (EC 6.3.3.1), encoded by purM.
- 2 H2O + O2 + Urate -> Allantoin + CO2 + Hydrogen peroxide in the cytosol. Uricase (EC 1.7.3.3), no gene assigned.